Organism: Nicotiana tabacum
Source: PlantRegMap (part 1 of 2)

Genes with the motif in their promoter (2341):
LOC107827241, LOC107769442, LOC107821511, LOC107779568, LOC107770307, LOC107761331, LOC107802207, LOC107773615, LOC107770853, LOC107789489, LOC107791662, TRNAK-CUU, LOC107819588, LOC107822184, LOC107778615, LOC107765125, LOC107813487, LOC107786067, LOC107831462, LOC107783121, LOC107800029, LOC107779482, LOC107765499, LOC107794101, LOC107773908,
LOC107783287, LOC107759353, LOC107819762, LOC107798371, LOC107788461, LOC107812061, LOC107810920, LOC107763482, LOC107821247, LOC107780933, LOC107808485, LOC107829581, LOC107788428, LOC107790328, LOC107810584, orf125d, LOC107790045, LOC107816765, LOC107823573, LOC107771368, LOC107768858, LOC107794654, LOC107782673, LOC107771182, LOC107786270,
LOC107829186, LOC107822954, LOC107831244, LOC107776056, LOC107805430, LOC107797237, LOC107775306, LOC107803129, LOC107795838, LOC107817987, LOC107776793, LOC107821834, LOC107810468, LOC107794362, LOC107788651, LOC107821416, LOC107792106, LOC107777251, LOC107828981, LOC107759850, LOC107815833, LOC107766736, LOC107827841, LOC107771869, LOC107822666,
LOC107807112, LOC107805581, LOC107780596, LOC107810959, LOC107763923, LOC107832492, LOC107812588, LOC107820462, LOC107796623, LOC107803683, LOC107772376, LOC107832696, LOC107780426, LOC107767863, LOC107794815, LOC107776616, LOC107774409, LOC107766510, LOC107793874, LOC107797416, LOC107784163, LOC107808464, LOC107820609, LOC107819929, LOC107824584,
LOC107798077, LOC107767124, LOC107785746, LOC107794813, LOC107805362, LOC107759289, LOC107809001, LOC107762759, LOC107800963, LOC107803031, LOC107793200, LOC107788849, LOC107787246, LOC107761134, LOC107832502, LOC107765757, LOC107816888, LOC107808002, LOC107795627, LOC107823457, LOC107776444, LOC107831150, LOC107812747, LOC107790682, LOC107780237,
TRNAV-AAC, LOC107792949, LOC107817477, LOC107822004, LOC107762243, LOC107787834, LOC107824328, LOC107828749, LOC107789397, LOC107787952, LOC107770379, LOC107760823, LOC107824588, LOC107780295, LOC107773715, LOC107831547, LOC107770108, LOC107817483, LOC107786174, LOC107803239, LOC107763402, LOC107789977, LOC107820396, LOC107800989, LOC107828430,
LOC107822097, LOC107801873, LOC107809058, LOC107815947, rpl33, LOC107787073, LOC107770591, LOC107829929, LOC107770017, LOC107768222, LOC107772623, LOC107786326, LOC107827462, LOC107798410, LOC107759020, LOC107768831, LOC107821034, LOC107789360, LOC107808743, LOC107772136, LOC107803018, LOC107820385, LOC107775789, LOC107768954, LOC107770455,
LOC107761766, LOC107791115, LOC107783671, TRNAY-GUA, LOC107818049, LOC107812436, LOC107789173, LOC107798377, LOC107784758, LOC107814367, LOC107779210, LOC107797846, LOC107768963, LOC107801130, LOC107793301, LOC107786268, LOC107806011, LOC107759911, LOC107803730, LOC107776430, LOC107818655, LOC107812114, LOC107824764, LOC107808735, LOC107789400,
LOC107830591, LOC107785821, LOC107820504, LOC107804109, LOC107807793, LOC107773839, LOC107778842, LOC107764530, LOC107808023, LOC107799055, LOC107814848, LOC107823547, LOC107824789, LOC107801377, LOC107796555, LOC107786242, LOC107820788, LOC107764342, LOC107777535, LOC107780737, LOC107776184, LOC107803361, LOC107817195, LOC107765884, LOC107774429,
LOC107801303, LOC107771721, LOC107814260, LOC107827126, LOC107826290, LOC107830212, LOC107802566, LOC107769519, LOC107821808, LOC107807688, LOC107813743, LOC107816718, LOC107796903, LOC107781229, LOC107830924, LOC107767997, LOC107810331, LOC107781848, LOC107810089, LOC107766745, LOC107790537, LOC107779998, LOC107792200, LOC107812050, LOC107785913,
LOC107804961, LOC107760558, LOC107791854, LOC107825013, LOC107763794, LOC107784490, LOC107797475, LOC107774955, LOC107828449, LOC107807400, LOC107829775, LOC107776767, LOC107816020, LOC107809641, LOC107809903, LOC107800296, LOC107790066, LOC107799955, LOC107816678, LOC107786979, LOC107817950, LOC107765747, LOC107763306, LOC107764628, LOC107818989,
LOC107783098, LOC107781730, LOC107781419, LOC107814032, LOC107778441, LOC107786945, LOC107773778, LOC107780681, LOC107767589, LOC107813831, LOC107818790, LOC107799571, LOC107778055, LOC107805016, LOC107772525, LOC107802320, LOC107794458, LOC107802932, LOC107772944, LOC107774393, LOC107807048, LOC107797861, LOC107819844, LOC107783643, LOC107817936,
LOC107807433, LOC107771834, LOC107796692, LOC107791821, LOC107818847, LOC107775248, LOC107777942, LOC107784586, LOC107778098, LOC107764107, LOC107830191, LOC107824235, LOC107765116, LOC107827435, LOC107791656, LOC107763129, LOC107777639, LOC107824211, LOC107782734, LOC107762430, LOC107789082, LOC107814707, LOC107808258, LOC107802630, LOC107789305,
LOC107828525, LOC107764735, LOC107807501, LOC107811400, LOC107787056, LOC107820835, LOC107784871, LOC107799516, LOC107790427, LOC107809205, LOC107786682, LOC107816241, LOC107817497, LOC107809658, LOC107825643, LOC107777625, LOC107786347, LOC107795272, LOC107766692, LOC107817191, LOC107772456, LOC107805302, LOC107823327, LOC107799735, LOC107771465,
LOC107824888, LOC107810708, LOC107823283, LOC107791888, LOC107832598, LOC107821570, LOC107814994, LOC107813393, LOC107788260, LOC107817963, LOC107809307, LOC107770573, LOC107772105, LOC107799399, LOC107784627, LOC107781115, LOC107775438, LOC107790383, LOC107814547, LOC107829290, LOC107823201, LOC107828625, LOC107781045, LOC107774915, LOC107796307,
LOC107812320, LOC107797331, LOC107832347, LOC107821539, LOC107818510, LOC107788625, LOC107795267, LOC107817358, LOC107770139, LOC107780731, LOC107787833, LOC107812051, LOC107823631, LOC107794326, TRNAI-AAU, LOC107790606, LOC107770294, LOC107809522, LOC107832200, LOC107798401, LOC107773580, LOC107781956, LOC107785671, LOC107826786, LOC107768078,
LOC107826020, LOC107830907, LOC107802612, LOC107811416, LOC107831873, LOC107767646, LOC107827971, LOC107782835, LOC107809449, LOC107786440, LOC107817655, LOC107802005, LOC107805225, LOC107824524, LOC107818840, LOC107765825, LOC107828045, LOC107795523, LOC107764794, LOC107815288, LOC107803718, LOC107786307, LOC107760906, LOC107817259, LOC107776252,
LOC107789923, LOC107822410, LOC107823786, LOC107807523, LOC107816231, LOC107791847, LOC107808481, LOC107821453, LOC107796440, LOC107763690, LOC107794844, LOC107775943, LOC107788135, LOC107825966, LOC107811977, LOC107761152, LOC107798569, LOC107777183, LOC107780058, LOC107816789, LOC107797779, LOC107816401, LOC107759447, LOC107783346, LOC107758905,
LOC107789685, LOC107798567, LOC107775580, LOC107818567, LOC107790975, LOC107812691, LOC107812971, LOC107769562, LOC107804630, LOC107825031, LOC107811444, LOC107789027, LOC107814508, LOC107801453, LOC107781362, LOC107788766, LOC107782108, LOC107767116, LOC107781216, LOC107826537, LOC107797341, LOC107782033, LOC107828035, LOC107830280, LOC107804415,
LOC107788885, LOC107804316, LOC107795834, LOC107813054, LOC107829913, LOC107777038, LOC107759082, LOC107790465, LOC107789566, LOC107791406, LOC107790538, LOC107781049, LOC107805513, LOC107803366, LOC107768581, LOC107803407, LOC107829008, LOC107759879, LOC107828989, LOC107825640, LOC107765069, LOC107783182, LOC107792186, LOC107761153, LOC107776126,
LOC107829866, LOC107796697, LOC107827779, LOC107819470, LOC107802278, LOC107779526, LOC107802876, LOC107812446, LOC107831021, LOC107809353, LOC107761023, LOC107799522, LOC107794534, LOC107827399, TRNAA-UGC, LOC107778431, LOC107809332, LOC107810325, LOC107782460, LOC107794914, LOC107776154, LOC107803913, LOC107826126, LOC107829040, LOC107794091,
LOC107789757, LOC107806172, LOC107760075, LOC107809539, LOC107781917, LOC107787458, LOC107792346, LOC107813691, LOC107762707, LOC107809160, LOC107805148, LOC107810895, LOC107762528, LOC107773755, LOC107809312, LOC107781998, LOC107815177, LOC107781726, LOC107801517, LOC107819581, LOC107785040, LOC107770503, LOC107832753, LOC107804903, LOC107770304,
LOC107796686, LOC107828937, LOC107787680, LOC107782324, LOC107790729, LOC107777013, LOC107785993, LOC107803211, LOC107780835, LOC107760701, LOC107784011, LOC107763890, LOC107773791, TRNAP-AGG, LOC107782343, LOC107814836, LOC107761524, LOC107768410, LOC107822248, LOC107808146, LOC107777486, LOC107806186, LOC107759118, LOC107795099, LOC107789936,
LOC107823870, LOC107780636, LOC107774224, LOC107809607, LOC107803918, LOC107800712, LOC107810472, LOC107779082, LOC107784198, TRNAM-CAU, LOC107780026, LOC107781519, LOC107773750, LOC107828173, LOC107808408, LOC107781456, LOC107814688, LOC107778785, LOC107802303, LOC107788976, LOC107784220, LOC107780399, LOC107832429, LOC107819634, LOC107764225,
LOC107830186, LOC107776597, LOC107774310, LOC107828817, LOC107761339, LOC107810422, LOC107812073, LOC107828301, LOC107769544, LOC107811740, LOC107828539, LOC107807328, LOC107817750, LOC107761405, LOC107760281, LOC107758943, LOC107783160, LOC107812201, LOC107767007, LOC107825427, LOC107769793, LOC107821839, LOC107827826, LOC107784118, LOC107810458,
LOC107809255, LOC107789008, LOC107801031, LOC107802489, LOC107767538, LOC107819513, LOC107790909, LOC107815461, LOC107760604, LOC107764506, LOC107795964, LOC107805313, LOC107822574, LOC107770703, LOC107812076, LOC107790399, LOC107811311, LOC107787479, LOC107790700, LOC107800870, LOC107777116, LOC107808345, LOC107797756, LOC107808630, LOC107760048,
LOC107811373, LOC107826191, LOC107769727, LOC107774017, LOC107789965, LOC107821033, LOC107767738, LOC107769713, LOC107829524, LOC107805640, LOC107789141, LOC107815339, LOC107803162, LOC107827945, LOC107811621, LOC107807010, LOC107795353, LOC107768661, LOC107831323, LOC107775245, LOC107789481, LOC107765921, LOC107823220, LOC107782273, LOC107828335,
LOC107776240, LOC107831930, LOC107759968, LOC107764804, LOC107762943, LOC107828123, LOC107830689, LOC107782321, LOC107784696, LOC107796426, LOC107790515, LOC107805612, LOC107784876, LOC107762873, LOC107818450, LOC107794952, LOC107768504, LOC107775898, LOC107804538, LOC107810002, LOC107816997, LOC107822013, LOC107768330, LOC107768900, LOC107810489,
LOC107822191, LOC107802249, LOC107794956, LOC107760047, LOC107791197, LOC107783563, LOC107816631, LOC107787704, LOC107828377, LOC107768375, LOC107791555, LOC107811040, LOC107772010, LOC107804647, LOC107788956, LOC107774954, LOC107815013, LOC107791770, LOC107767142, LOC107815769, LOC107793282, LOC107758975, LOC107808282, LOC107771197, LOC107760311,
LOC107823888, LOC107821452, LOC107829138, LOC107825545, LOC107800038, LOC107802579, LOC107786807, LOC107760109, TRNAC-GCA, LOC107806378, LOC107813271, LOC107784563, LOC107830863, LOC107814891, LOC107822246, LOC107759627, LOC107765119, LOC107832838, LOC107776173, LOC107776297, LOC107788032, LOC107765795, LOC107799019, LOC107766077, LOC107820895,
LOC107805073, LOC107765932, LOC107764235, LOC107772135, LOC107809928, LOC107813891, LOC107797370, LOC107816843, LOC107788961, LOC107809973, LOC107798231, LOC107830469, LOC107794295, LOC107764519, LOC107763089, LOC107808894, LOC107765104, LOC107825659, LOC107769953, LOC107761006, LOC107788384, LOC107778364, LOC107760959, LOC107800795, LOC107774398,
LOC107766329, LOC107771752, LOC107793493, LOC107825123, LOC107825296, LOC107763729, LOC107815518, LOC107801418, LOC107769690, LOC107796639, LOC107811061, LOC107827759, LOC107769503, LOC107800761, LOC107768102, LOC107768966, LOC107820932, LOC107816882, LOC107779156, LOC107759059, LOC107775450, LOC107759471, LOC107808685, LOC107771666, LOC107788725,
LOC107764423, LOC107785623, LOC107792295, LOC107784366, LOC107810321, LOC107765931, LOC107820702, LOC107783954, LOC107759991, LOC107827986, LOC107811127, LOC107767321, LOC107823015, LOC107804013, LOC107795616, LOC107805857, LOC107832319, LOC107780479, LOC107809718, LOC107814950, LOC107798441, LOC107775681, LOC107798604, LOC107825844, LOC107768613,
LOC107768331, LOC107805258, LOC107811628, LOC107787986, LOC107763317, TRNAP-UGG, LOC107759866, LOC107804962, LOC107797921, LOC107799775, LOC107766251, LOC107766760, LOC107775085, LOC107784661, LOC107803559, LOC107820429, LOC107799257, LOC107759425, LOC107763556, LOC107773476, LOC107830015, LOC107781545, LOC107807873, LOC107768326, LOC107761286,
LOC107827313, LOC107802557, LOC107794577, LOC107767210, LOC107786477, LOC107770642, trnR, LOC107830130, LOC107812354, LOC107788255, LOC107797596, LOC107776897, TRNAT-UGU, LOC107804835, LOC107791859, LOC107785868, LOC107806025, LOC107785459, LOC107810361, LOC107768832, LOC107763678, LOC107819947, LOC107791722, LOC107800994, LOC107832603,
LOC107797391, LOC107764126, LOC107801352, LOC107778316, LOC107809647, TRNAF-GAA, LOC107786360, LOC107760011, LOC107810963, LOC107769359, LOC107812860, LOC107785495, LOC107822513, LOC107820625, LOC107821270, LOC107774086, LOC107818609, LOC107802670, LOC107798347, LOC107803788, LOC107765839, LOC107828847, LOC107783935, LOC107801663, LOC107782238,
LOC107785704, LOC107818797, LOC107807067, LOC107791532, LOC107763376, LOC107783821, LOC107801855, LOC107772305, LOC107824134, LOC107831639, LOC107776271, LOC107820186, LOC107811295, LOC107785604, LOC107817629, LOC107824129, LOC107817069, LOC107804881, LOC107796002, LOC107828367, LOC107795213, LOC107778897, LOC107819711, LOC107824097, LOC107804681,
LOC107768532, LOC107783625, LOC107786908, LOC107786300, LOC107797088, LOC107778330, LOC107765194, LOC107825350, LOC107796220, LOC107760691, LOC107782620, LOC107815181, LOC107777354, LOC107804679, LOC107770704, LOC107782744, LOC107785021, TRNAG-GCC, LOC107762487, LOC107789153, LOC107799551, LOC107823351, LOC107788308, LOC107761912, LOC107762510,
LOC107780354, LOC107768395, LOC107800827, LOC107780206, LOC107793334, LOC107826468, LOC107819166, LOC107809640, LOC107769156, LOC107794041, LOC107770715, LOC107806580, LOC107781525, LOC107822309, LOC107774916, LOC107770176, LOC107789953, LOC107831004, LOC107786240, LOC107762499, LOC107788921, LOC107811997, LOC107764228, LOC107790125, LOC107759739,
LOC107770423, LOC107798258, LOC107770052, LOC107762274, LOC107819547, LOC107771006, LOC107817558, LOC107784609, LOC107781212, LOC107784868, LOC107802667, LOC107802514, LOC107818311, LOC107789218, LOC107801555, LOC107776449, LOC107763489, LOC107795632, LOC107764223, LOC107796377, LOC107793927, LOC107779559, LOC107789436, LOC107785814, LOC107810208,
LOC107783244, LOC107818665, LOC107781993, LOC107822327, LOC107776419, LOC107801305, LOC107781058, LOC107815974, LOC107790445, LOC107783543, LOC107803272, LOC107816289, LOC107769071, LOC107793374, LOC107796267, LOC107788271, LOC107762726, trnS(gga), LOC107783125, LOC107779575, LOC107831994, TRNAQ-CUG, LOC107798806, LOC107824408, LOC107820586,
LOC107772622, LOC107763734, LOC107771960, LOC107779184, LOC107780081, LOC107782827, LOC107773519, LOC107800770, LOC107798743, LOC107815884, LOC107782225, LOC107802534, LOC107790443, LOC107822350, LOC107774372, LOC107791571, LOC107796386, LOC107802110, LOC107773505, LOC107803009, LOC107769715, LOC107784395, LOC107792051, LOC107779245, LOC107806369,
LOC107827325, LOC107798665, LOC107811136, LOC107799069, LOC107807824, LOC107790087, LOC107817225, LOC107819298, LOC107760185, LOC107799546, LOC107803813, LOC107771818, LOC107770634, LOC107794358, LOC107761389, LOC107805415, LOC107818013, LOC107827890, LOC107772647, LOC107776557, LOC107766023, LOC107767567, LOC107798392, LOC107773697, LOC107769982,
LOC107792903, LOC107786777, LOC107763084, LOC107789505, LOC107815783, LOC107824096, LOC107796112, LOC107772201, LOC107786173, LOC107818566, LOC107824539, LOC107797014, LOC107776713, LOC107805332, LOC107793089, LOC107765805, LOC107832618, LOC107785221, LOC107813082, LOC107784751, LOC107781476, LOC107765595, LOC107765624, LOC107799634, LOC107808934,
LOC107799779, LOC107793014, LOC107824679, LOC107772014, LOC107808054, LOC107813083, LOC107806621, LOC107828252, LOC107772264, LOC107802983, LOC107781999, LOC107765115, LOC107778925, LOC107778633, LOC107778231, LOC107793651, LOC107790277, LOC107788391, LOC107822302, LOC107796371, LOC107802225, LOC107760539, LOC107831992, LOC107787304, LOC107794088,
LOC107790057, LOC107784727, LOC107824855, LOC107812879, LOC107795025, LOC107763737, LOC107798336, LOC107784251, LOC107824520, LOC107832054, LOC107768688, LOC107771293, LOC107762699, LOC107815389, LOC107806699, LOC107769681, LOC107827338, LOC107764788, LOC107786131, LOC107799384, LOC107823224, LOC107810642, LOC107784607, LOC107800059, LOC107778334,
LOC107802026, LOC107759990, LOC107823507, LOC107781617, LOC107778640, LOC107774145, LOC107787642, TRNAN-GUU, LOC107774836, LOC107814366, LOC107802730, LOC107796041, LOC107803899, LOC107792237, LOC107765880, LOC107762041, LOC107787316, LOC107819511, LOC107759594, LOC107818406, LOC107768383, LOC107792208, LOC107767765, LOC107803360, LOC107783096

Regulon: LOC107807098 targets
